L-leucine biosynthesis in Mycolicibacterium phlei DSM 43239 = CCUG 21000

Class: Amino-acid biosynthesis. Proteins placed by automatic annotation (unreviewed entries).

Sub-pathway: L-leucine from 3-methyl-2-oxobutanoate
Step 1 of 4: 2-isopropylmalate synthase (EC 2.3.3.13). Genes: leuA (MPHL21000_04630, A0A5N5VAW9)
  3-methyl-2-oxobutanoate + acetyl-CoA + H2O = (2S)-2-isopropylmalate + CoA + H(+) [RHEA:21524]
Step 2 of 4: 3-isopropylmalate dehydratase (EC 4.2.1.33). Genes: leuD (MPHL21000_09495, A0A5N5V4J0), leuC (MPHL21000_09500, A0A5N5V4J7)
  (2R,3S)-3-isopropylmalate = (2S)-2-isopropylmalate [RHEA:32287]
Step 3 of 4: 3-isopropylmalate dehydrogenase (EC 1.1.1.85). Genes: leuB (MPHL21000_09535, A0A5N5V757)
  (2R,3S)-3-isopropylmalate + NAD(+) = 4-methyl-2-oxopentanoate + CO2 + NADH [RHEA:32271]
Step 4 of 4: branched-chain-amino-acid transaminase (EC 2.6.1.42). Genes: MPHL21000_09150 (A0A5N5V557)
  L-leucine + 2-oxoglutarate = 4-methyl-2-oxopentanoate + L-glutamate [RHEA:18321]
  L-valine + 2-oxoglutarate = 3-methyl-2-oxobutanoate + L-glutamate [RHEA:24813]
  L-isoleucine + 2-oxoglutarate = (S)-3-methyl-2-oxopentanoate + L-glutamate [RHEA:24801]
